Other Amino Acid Metabolism in Alteromonas lipolytica JW12
Subsystem of EMBL GEMs Alteromonas lipolytica JW12, a genome-scale metabolic model of Alteromonas lipolytica JW12. It holds 3 reactions and 6 genes.
The model file names no subsystems; reactions are grouped by the subsystem or pathway that their identifiers have in BiGG, VMH, KEGG or MetaCyc, so a group may be only a fragment of its pathway.

1. Choline dehydrogenase, EC 1.1.1.1
   Choline + NAD+ → Betaine aldehyde + H+ + NADH  (cytosol)
   Genes: WP_070175656.1 or WP_083271571.1

2. D amino acid oxidase, EC 1.4.3.3
   D-Alanine + H2O + O2 → Hydrogen peroxide + Ammonium + Pyruvate  (cytosol)
   Genes: WP_070178290.1

3. G glutamyltransferase, EC 2.3.2.2
   L-Alanine + Reduced glutathione → Cys-Gly + 5 L Glutamyl L alanine  (cytosol)
   Genes: WP_070178416.1 or (WP_070176306.1 and WP_070177587.1)

Genes: WP_070175656.1, WP_083271571.1, WP_070178290.1, WP_070178416.1, WP_070176306.1, WP_070177587.1